# Cell cycle organisation > cell cycle control > cyclin-dependent regulation > cyclin-dependent protein kinase inhibitor activities > inhibitor (KRP/ICK)

Organism: Helianthus annuus
Source: MapMan bin assignment (PLAZA 5.0)

Genes assigned to this bin (13):
HanXRQChr00c0028g0571151, HanXRQChr10g0301741, HanXRQChr06g0172031, HanXRQChr16g0501321, HanXRQChr09g0263531, HanXRQChr15g0473711, HanXRQChr04g0128271, HanXRQChr04g0110791, HanXRQChr14g0448261, HanXRQChr14g0435871, HanXRQChr10g0295421, HanXRQChr03g0082701, HanXRQChr02g0058861

Identifier: 13.1.1.3.1
Parent bin: Cell cycle organisation > cell cycle control > cyclin-dependent regulation > cyclin-dependent protein kinase inhibitor activities
